# Protein biosynthesis > ribosome biogenesis > small ribosomal subunit (SSU) > SSU proteome > component eS26

Organism: Spirodela polyrhiza
Source: MapMan bin assignment (MapMan store resource 545)

Genes assigned to this bin (2):
- spipo0g0083900
- spipo6g0059200

Identifier: 17.1.3.1.28
Parent bin: Protein biosynthesis > ribosome biogenesis > small ribosomal subunit (SSU) > SSU proteome
